Valine, leucine, and isoleucine metabolism in Desulfovibrio legallii KHC7
Subsystem of AGORA2 Desulfovibrio legallii KHC7, a genome-scale metabolic model of Desulfovibrio legallii KHC7, version 2.01. It holds 19 reactions and 10 genes.

1. (R)-2,3-Dihydroxy-3-methylpentanoate:NADP+ oxidoreductase (23DHMPO), EC 1.1.1.86
   (R)-2,3-Dihydroxy-3-methylpentanoate + Nicotinamide adenine dinucleotide phosphate <-> (R)-3-Hydroxy-3-methyl-2-oxopentanoate + proton + Nicotinamide adenine dinucleotide phosphate - reduced  (cytosol)
   Genes: BLS55_RS07005

2. (S)-2-Aceto-2-hydroxybutanoate isomerase (2AHBUTI), EC 1.1.1.86, 5.4.99.3
   (S)-2-Aceto-2-hydroxybutanoate <-> (R)-3-Hydroxy-3-methyl-2-oxopentanoate  (cytosol)
   Genes: BLS55_RS07005

3. dihydroxy-acid dehydratase (2,3-dihydroxy-3-methylbutanoate) (DHAD1), EC 4.2.1.9
   (R)-2,3-Dihydroxy-3-methylbutanoate -> 3-methyl-2-oxobutanoate + Water  (cytosol)
   Genes: BLS55_RS05795

4. 3-methyl-2-oxobutanoate synthase (3MOBS), EC 2.3.3.13, 4.1.3.12
   3-Carboxy-3-hydroxy-4-methylpentanoate + Coenzyme A + proton <-> 3-methyl-2-oxobutanoate + Acetyl-CoA + Water  (cytosol)
   Genes: BLS55_RS10915 or BLS55_RS09435

5. Valine Transaminase (VALTA), EC 2.6.1.42, 2.6.1.6
   2-Oxoglutarate + L-valine <-> 3-methyl-2-oxobutanoate + L-glutamate  (cytosol)
   Genes: BLS55_RS00205

6. Isoleucine Transaminase (ILETA), EC 2.6.1.42
   2-Oxoglutarate + L-isoleucine <-> 3-methyl-2-oxopentanoate + L-glutamate  (cytosol)
   Genes: BLS55_RS00205

7. 2-oxoisovalerate dehydrogenase (acylating; 3-methyl-2-oxopentanoate) (OIVD3), EC 1.2.1.25
   3-methyl-2-oxopentanoate + Coenzyme A + Nicotinamide adenine dinucleotide -> 2-methylbutanoyl-CoA(4-) + Carbon dioxide + Nicotinamide adenine dinucleotide - reduced  (cytosol)

8. Leucine Transaminase (LEUTA), EC 2.6.1.42, 2.6.1.6, 2.6.1.67
   2-Oxoglutarate + L-leucine <-> 4-methyl-2-oxopentanoate + L-glutamate  (cytosol)
   Genes: BLS55_RS00205

9. 2-oxoisovalerate dehydrogenase (acylating; 4-methyl-2-oxopentaoate) (OIVD1r), EC 1.2.1.25
   4-methyl-2-oxopentanoate + Coenzyme A + Nicotinamide adenine dinucleotide <-> Carbon dioxide + Isovaleryl-CoA + Nicotinamide adenine dinucleotide - reduced  (cytosol)

10. Dihydroxy-acid dehydratase (2,3-dihydroxy-3-methylpentanoate) (DHAD2), EC 4.2.1.9
   (R)-2,3-Dihydroxy-3-methylpentanoate -> 3-methyl-2-oxopentanoate + Water  (cytosol)
   Genes: BLS55_RS05795

11. 3-isopropylmalate dehydrogenase (EC 1.1.1.85) (IPMDr)
   3-Carboxy-2-hydroxy-4-methylpentanoate + Nicotinamide adenine dinucleotide <-> 3-Carboxy-4-methyl-2-oxopentanoate + proton + Nicotinamide adenine dinucleotide - reduced  (cytosol)
   Genes: BLS55_RS10900

12. 3-isopropylmalate dehydratase (IPPMIa), EC 4.2.1.33
   3-Carboxy-2-hydroxy-4-methylpentanoate <-> 2-Isopropylmaleate + Water  (cytosol)
   Genes: BLS55_RS10905 or BLS55_RS10910 or (BLS55_RS10905 and BLS55_RS10910)

13. 2-isopropylmalate hydratase (IPPMIb), EC 4.2.1.33
   2-Isopropylmaleate + Water <-> 3-Carboxy-3-hydroxy-4-methylpentanoate  (cytosol)
   Genes: BLS55_RS10905 or BLS55_RS10910 or (BLS55_RS10905 and BLS55_RS10910)

14. ketol-acid reductoisomerase (2,3-dihydroxy-3-methylbutanoate) (KARA1), EC 1.1.1.86
   (R)-2,3-Dihydroxy-3-methylbutanoate + Nicotinamide adenine dinucleotide phosphate <-> (S)-2-Acetolactate + proton + Nicotinamide adenine dinucleotide phosphate - reduced  (cytosol)
   Genes: BLS55_RS07005

15. 2-Acetolactate pyruvate-lyase (carboxylating) (ACLS_b), EC 2.2.1.6
   (S)-2-Acetolactate + Thiamine diphosphate <-> Hydroxy ethyl Thiamin diphosphate + Pyruvate  (cytosol)
   Genes: BLS55_RS07010 and BLS55_RS07015

16. (S)-2-Aceto-2-hydroxybutanoate pyruvate-lyase (carboxylating) (ACHBPL), EC 2.2.1.6
   2-Oxobutanoate + Hydroxy ethyl Thiamin diphosphate <-> (S)-2-Aceto-2-hydroxybutanoate + Thiamine diphosphate  (cytosol)
   Genes: BLS55_RS07015 and BLS55_RS07010

17. pyruvatethiamin diphosphate acetaldehydetransferase (ACLS_a), EC 2.2.1.6
   proton + Pyruvate + Thiamine diphosphate -> Carbon dioxide + Hydroxy ethyl Thiamin diphosphate  (cytosol)
   Genes: BLS55_RS07010 and BLS55_RS07015

18. (S)-2-Acetolactate isomerase (ALACI), EC 5.4.99.3, 1.1.1.86
   (S)-2-Acetolactate <-> 2-Oxo-3-hydroxyisovalerate  (cytosol)
   Genes: BLS55_RS07005

19. ketol-acid reductoisomerase (2,3-dihydroxy-3-methylbutanoate) (KARA3), EC 1.1.1.86
   (R)-2,3-Dihydroxy-3-methylbutanoate + Nicotinamide adenine dinucleotide phosphate <-> 2-Oxo-3-hydroxyisovalerate + proton + Nicotinamide adenine dinucleotide phosphate - reduced  (cytosol)
   Genes: BLS55_RS07005

Genes: BLS55_RS07005, BLS55_RS10915, BLS55_RS09435, BLS55_RS07015, BLS55_RS07010, BLS55_RS05795, BLS55_RS00205, BLS55_RS10900, BLS55_RS10905, BLS55_RS10910